One subsystem of Lelliottia_amnigena_S10_bc10_testmultiplegenomes (TheMEMOLab/SalmonMicrobialGenomeAtlas_SMGA), a genome-scale metabolic model of Lelliottia amnigena: 183 reactions and 348 genes (part 2 of 2).

- ATP [cytosol] + H2O [cytosol] + maltotriose [extracellular space] => ADP [cytosol] + H+ [cytosol] + maltotriose [cytosol] + phosphate [cytosol]. Maltotriose transport via ABC system (EC 3.6.3), encoded by Lelliottia_amnigena_S10_bc10__testmultiplegenomes.RAST.CDS.3144 or Lelliottia_amnigena_S10_bc10__testmultiplegenomes.RAST.CDS.3143.
- ATP [cytosol] + H2O [cytosol] + Maltose [extracellular space] => ADP [cytosol] + H+ [cytosol] + Maltose [cytosol] + phosphate [cytosol]. maltose transport via ABC system (EC 3.6.3.19), encoded by Lelliottia_amnigena_S10_bc10__testmultiplegenomes.RAST.CDS.3142 or (Lelliottia_amnigena_S10_bc10__testmultiplegenomes.RAST.CDS.1799 or Lelliottia_amnigena_S10_bc10__testmultiplegenomes.RAST.CDS.3796) or Lelliottia_amnigena_S10_bc10__testmultiplegenomes.RAST.CDS.3144 or Lelliottia_amnigena_S10_bc10__testmultiplegenomes.RAST.CDS.3141 or (Lelliottia_amnigena_S10_bc10__testmultiplegenomes.RAST.CDS.3796 or Lelliottia_amnigena_S10_bc10__testmultiplegenomes.RAST.CDS.1798) or Lelliottia_amnigena_S10_bc10__testmultiplegenomes.RAST.CDS.3143 or Lelliottia_amnigena_S10_bc10__testmultiplegenomes.RAST.CDS.3140.
- Maltose [extracellular space] + Phosphoenolpyruvate [cytosol] => Maltose 6-phosphate [cytosol] + Pyruvate [cytosol]. maltose transport via PEP:Pyr PTS, encoded by Lelliottia_amnigena_S10_bc10__testmultiplegenomes.RAST.CDS.3144 or Lelliottia_amnigena_S10_bc10__testmultiplegenomes.RAST.CDS.1278 or (Lelliottia_amnigena_S10_bc10__testmultiplegenomes.RAST.CDS.1382 or Lelliottia_amnigena_S10_bc10__testmultiplegenomes.RAST.CDS.5022 or Lelliottia_amnigena_S10_bc10__testmultiplegenomes.RAST.CDS.1381 or Lelliottia_amnigena_S10_bc10__testmultiplegenomes.RAST.CDS.1380) or Lelliottia_amnigena_S10_bc10__testmultiplegenomes.RAST.CDS.2866 or Lelliottia_amnigena_S10_bc10__testmultiplegenomes.RAST.CDS.2866 or (Lelliottia_amnigena_S10_bc10__testmultiplegenomes.RAST.CDS.1382 or Lelliottia_amnigena_S10_bc10__testmultiplegenomes.RAST.CDS.5022 or Lelliottia_amnigena_S10_bc10__testmultiplegenomes.RAST.CDS.1381 or Lelliottia_amnigena_S10_bc10__testmultiplegenomes.RAST.CDS.1380).
- H+ [extracellular space] + D-Malate [extracellular space] <=> H+ [cytosol] + D-Malate [cytosol]. D-malate reversible transport via proton symport, encoded by Lelliottia_amnigena_S10_bc10__testmultiplegenomes.RAST.CDS.2546 or Lelliottia_amnigena_S10_bc10__testmultiplegenomes.RAST.CDS.2547.
- H+ [extracellular space] + L-malate [extracellular space] <=> H+ [cytosol] + L-malate [cytosol]. L-malate reversible transport via proton symport, encoded by (Lelliottia_amnigena_S10_bc10__testmultiplegenomes.RAST.CDS.642 or Lelliottia_amnigena_S10_bc10__testmultiplegenomes.RAST.CDS.641) or (Lelliottia_amnigena_S10_bc10__testmultiplegenomes.RAST.CDS.3248 or Lelliottia_amnigena_S10_bc10__testmultiplegenomes.RAST.CDS.3247).
- D-Mannose 6-phosphate [extracellular space] + 2 phosphate [cytosol] => D-Mannose 6-phosphate [cytosol] + 2 phosphate [extracellular space]. Mannose-6-phosphate transport via phosphate antiport, encoded by Lelliottia_amnigena_S10_bc10__testmultiplegenomes.RAST.CDS.2889.
- ATP [cytosol] + H2O [cytosol] + mannotriose (beta-1,4) [extracellular space] => ADP [cytosol] + H+ [cytosol] + mannotriose (beta-1,4) [cytosol] + phosphate [cytosol]. mannotriose transport via ABC transporter, no gene assigned.
- D-Mannose [extracellular space] + Phosphoenolpyruvate [cytosol] => D-Mannose 6-phosphate [cytosol] + Pyruvate [cytosol]. D-mannose transport via PEP:Pyr PTS, encoded by (Lelliottia_amnigena_S10_bc10__testmultiplegenomes.RAST.CDS.520 or Lelliottia_amnigena_S10_bc10__testmultiplegenomes.RAST.CDS.518 or Lelliottia_amnigena_S10_bc10__testmultiplegenomes.RAST.CDS.519 or Lelliottia_amnigena_S10_bc10__testmultiplegenomes.RAST.CDS.517) or Lelliottia_amnigena_S10_bc10__testmultiplegenomes.RAST.CDS.1278 or (Lelliottia_amnigena_S10_bc10__testmultiplegenomes.RAST.CDS.514 or Lelliottia_amnigena_S10_bc10__testmultiplegenomes.RAST.CDS.515) or (Lelliottia_amnigena_S10_bc10__testmultiplegenomes.RAST.CDS.515 or Lelliottia_amnigena_S10_bc10__testmultiplegenomes.RAST.CDS.514) or Lelliottia_amnigena_S10_bc10__testmultiplegenomes.RAST.CDS.516.
- ATP [cytosol] + H2O [cytosol] + D-Methionine [extracellular space] => ADP [cytosol] + H+ [cytosol] + D-Methionine [cytosol] + phosphate [cytosol]. D-methionine transport via ABC system, encoded by (Lelliottia_amnigena_S10_bc10__testmultiplegenomes.RAST.CDS.3745 or Lelliottia_amnigena_S10_bc10__testmultiplegenomes.RAST.CDS.3990 or Lelliottia_amnigena_S10_bc10__testmultiplegenomes.RAST.CDS.4954) and (Lelliottia_amnigena_S10_bc10__testmultiplegenomes.RAST.CDS.3746 or Lelliottia_amnigena_S10_bc10__testmultiplegenomes.RAST.CDS.4953 or Lelliottia_amnigena_S10_bc10__testmultiplegenomes.RAST.CDS.3992).
- ATP [cytosol] + H2O [cytosol] + L-Methionine Sulfoxide [extracellular space] => ADP [cytosol] + H+ [cytosol] + L-Methionine Sulfoxide [cytosol] + phosphate [cytosol]. L-methionine S-oxide transport via ABC system, encoded by (Lelliottia_amnigena_S10_bc10__testmultiplegenomes.RAST.CDS.3990 or Lelliottia_amnigena_S10_bc10__testmultiplegenomes.RAST.CDS.4954 or Lelliottia_amnigena_S10_bc10__testmultiplegenomes.RAST.CDS.3745) and (Lelliottia_amnigena_S10_bc10__testmultiplegenomes.RAST.CDS.3992 or Lelliottia_amnigena_S10_bc10__testmultiplegenomes.RAST.CDS.3746 or Lelliottia_amnigena_S10_bc10__testmultiplegenomes.RAST.CDS.4953).
- ATP [cytosol] + H2O [cytosol] + L-methionine-R-sulfoxide [extracellular space] => ADP [cytosol] + H+ [cytosol] + L-methionine-R-sulfoxide [cytosol] + phosphate [cytosol]. L-methionine R-oxide transport via ABC system, encoded by (Lelliottia_amnigena_S10_bc10__testmultiplegenomes.RAST.CDS.3992 or Lelliottia_amnigena_S10_bc10__testmultiplegenomes.RAST.CDS.3746 or Lelliottia_amnigena_S10_bc10__testmultiplegenomes.RAST.CDS.4953) and (Lelliottia_amnigena_S10_bc10__testmultiplegenomes.RAST.CDS.3745 or Lelliottia_amnigena_S10_bc10__testmultiplegenomes.RAST.CDS.4954 or Lelliottia_amnigena_S10_bc10__testmultiplegenomes.RAST.CDS.3990).
- D-Mannitol [extracellular space] + Phosphoenolpyruvate [cytosol] => D-Mannitol 1-phosphate [cytosol] + Pyruvate [cytosol]. mannitol transport via PEP:Pyr PTS, encoded by Lelliottia_amnigena_S10_bc10__testmultiplegenomes.RAST.CDS.1278 or Lelliottia_amnigena_S10_bc10__testmultiplegenomes.RAST.CDS.3018 or Lelliottia_amnigena_S10_bc10__testmultiplegenomes.RAST.CDS.3018 or Lelliottia_amnigena_S10_bc10__testmultiplegenomes.RAST.CDS.3018.
- ATP [cytosol] + H2O [cytosol] + Mn2+ [extracellular space] => ADP [cytosol] + H+ [cytosol] + Mn2+ [cytosol] + phosphate [cytosol]. manganese transport via ABC system (EC 3.6.3.35), encoded by Lelliottia_amnigena_S10_bc10__testmultiplegenomes.RAST.CDS.4099 and Lelliottia_amnigena_S10_bc10__testmultiplegenomes.RAST.CDS.4101 and Lelliottia_amnigena_S10_bc10__testmultiplegenomes.RAST.CDS.4102 and Lelliottia_amnigena_S10_bc10__testmultiplegenomes.RAST.CDS.4100.
- H+ [extracellular space] + Mn2+ [extracellular space] => H+ [cytosol] + Mn2+ [cytosol]. manganese transport in via proton symport, encoded by Lelliottia_amnigena_S10_bc10__testmultiplegenomes.RAST.CDS.1253.
- ATP [cytosol] + H2O [cytosol] + methanesulfonate [extracellular space] => ADP [cytosol] + H+ [cytosol] + methanesulfonate [cytosol] + phosphate [cytosol]. methanesulfonate transport via ABC system (periplasm), encoded by Lelliottia_amnigena_S10_bc10__testmultiplegenomes.RAST.CDS.4529 or Lelliottia_amnigena_S10_bc10__testmultiplegenomes.RAST.CDS.4527 or Lelliottia_amnigena_S10_bc10__testmultiplegenomes.RAST.CDS.4526.
- H+ [extracellular space] + Sodium [cytosol] <=> H+ [cytosol] + Sodium [extracellular space]. Sodium Proton Antiporter (H:Na Is 1:1), encoded by Lelliottia_amnigena_S10_bc10__testmultiplegenomes.RAST.CDS.2794 or Lelliottia_amnigena_S10_bc10__testmultiplegenomes.RAST.CDS.1322 or Lelliottia_amnigena_S10_bc10__testmultiplegenomes.RAST.CDS.2633 or Lelliottia_amnigena_S10_bc10__testmultiplegenomes.RAST.CDS.3109 or Lelliottia_amnigena_S10_bc10__testmultiplegenomes.RAST.CDS.2829 or Lelliottia_amnigena_S10_bc10__testmultiplegenomes.RAST.CDS.3563 or Lelliottia_amnigena_S10_bc10__testmultiplegenomes.RAST.CDS.1809 or Lelliottia_amnigena_S10_bc10__testmultiplegenomes.RAST.CDS.3618.
- Ammonium [extracellular space] <=> Ammonium [cytosol]. Transport of Ammonium ion, no gene assigned.
- H+ + NADH + 2 Nitric oxide <=> H2O + Nitrous oxide + NAD+ in the cytosol. NADH:flavorubredoxin oxidoreductase, reversible, encoded by Lelliottia_amnigena_S10_bc10__testmultiplegenomes.RAST.CDS.1661 or Lelliottia_amnigena_S10_bc10__testmultiplegenomes.RAST.CDS.1662.
- ATP [cytosol] + H2O [cytosol] + nickel [extracellular space] => ADP [cytosol] + H+ [cytosol] + nickel [cytosol] + phosphate [cytosol]. nickel transport via ABC system (EC 3.6.3.24), encoded by Lelliottia_amnigena_S10_bc10__testmultiplegenomes.RAST.CDS.5036 or (Lelliottia_amnigena_S10_bc10__testmultiplegenomes.RAST.CDS.5032 or Lelliottia_amnigena_S10_bc10__testmultiplegenomes.RAST.CDS.5031) or Lelliottia_amnigena_S10_bc10__testmultiplegenomes.RAST.CDS.5035 or (Lelliottia_amnigena_S10_bc10__testmultiplegenomes.RAST.CDS.4084 or Lelliottia_amnigena_S10_bc10__testmultiplegenomes.RAST.CDS.3760 or Lelliottia_amnigena_S10_bc10__testmultiplegenomes.RAST.CDS.978 or Lelliottia_amnigena_S10_bc10__testmultiplegenomes.RAST.CDS.979 or Lelliottia_amnigena_S10_bc10__testmultiplegenomes.RAST.CDS.4085 or Lelliottia_amnigena_S10_bc10__testmultiplegenomes.RAST.CDS.3762 or Lelliottia_amnigena_S10_bc10__testmultiplegenomes.RAST.CDS.3761) or (Lelliottia_amnigena_S10_bc10__testmultiplegenomes.RAST.CDS.5034 or Lelliottia_amnigena_S10_bc10__testmultiplegenomes.RAST.CDS.5033) or Lelliottia_amnigena_S10_bc10__testmultiplegenomes.RAST.CDS.5030 or (Lelliottia_amnigena_S10_bc10__testmultiplegenomes.RAST.CDS.4086 or Lelliottia_amnigena_S10_bc10__testmultiplegenomes.RAST.CDS.3765 or Lelliottia_amnigena_S10_bc10__testmultiplegenomes.RAST.CDS.980) or Lelliottia_amnigena_S10_bc10__testmultiplegenomes.RAST.CDS.1664 or (Lelliottia_amnigena_S10_bc10__testmultiplegenomes.RAST.CDS.4087 or Lelliottia_amnigena_S10_bc10__testmultiplegenomes.RAST.CDS.3764 or Lelliottia_amnigena_S10_bc10__testmultiplegenomes.RAST.CDS.981).
- NMN [extracellular space] => NMN [cytosol]. NMN permease, encoded by Lelliottia_amnigena_S10_bc10__testmultiplegenomes.RAST.CDS.4279 or Lelliottia_amnigena_S10_bc10__testmultiplegenomes.RAST.CDS.4280.
- H+ [extracellular space] + Nitrite [extracellular space] <=> H+ [cytosol] + Nitrite [cytosol]. nitrite transport in via proton symport, reversible, encoded by Lelliottia_amnigena_S10_bc10__testmultiplegenomes.RAST.CDS.425 or Lelliottia_amnigena_S10_bc10__testmultiplegenomes.RAST.CDS.91.
- H+ [extracellular space] + Nitrate [extracellular space] => H+ [cytosol] + Nitrate [cytosol]. nitrate transport in via proton symport, encoded by Lelliottia_amnigena_S10_bc10__testmultiplegenomes.RAST.CDS.425 or Lelliottia_amnigena_S10_bc10__testmultiplegenomes.RAST.CDS.91.
- O2 [extracellular space] => O2 [cytosol]. O2 transport in via diffusion, no gene assigned.
- H+ [extracellular space] + octadecanoate (n-C18:0) [extracellular space] => H+ [cytosol] + octadecanoate (n-C18:0) [cytosol]. Octadecanoate transport via proton symport, encoded by Lelliottia_amnigena_S10_bc10__testmultiplegenomes.RAST.CDS.1229 or Lelliottia_amnigena_S10_bc10__testmultiplegenomes.RAST.CDS.5461 or Lelliottia_amnigena_S10_bc10__testmultiplegenomes.RAST.CDS.1228.
- ATP [cytosol] + H2O [cytosol] + Lead [cytosol] => ADP [cytosol] + H+ [cytosol] + Lead [extracellular space] + phosphate [cytosol]. Lead (Pb+2) ABC transporter, encoded by Lelliottia_amnigena_S10_bc10__testmultiplegenomes.RAST.CDS.2485 or Lelliottia_amnigena_S10_bc10__testmultiplegenomes.RAST.CDS.2484 or Lelliottia_amnigena_S10_bc10__testmultiplegenomes.RAST.CDS.3976.
- H+ [extracellular space] + L-phenylalanine [extracellular space] <=> H+ [cytosol] + L-phenylalanine [cytosol]. L-phenylalanine reversible transport via proton symport, encoded by Lelliottia_amnigena_S10_bc10__testmultiplegenomes.RAST.CDS.3647 and Lelliottia_amnigena_S10_bc10__testmultiplegenomes.RAST.CDS.4040.
- ATP [cytosol] + H2O [cytosol] + phosphate [extracellular space] => ADP [cytosol] + H+ [cytosol] + 2 phosphate [cytosol]. phosphate transport via ABC system (EC 3.6.3.27), encoded by Lelliottia_amnigena_S10_bc10__testmultiplegenomes.RAST.CDS.2830 or Lelliottia_amnigena_S10_bc10__testmultiplegenomes.RAST.CDS.2831 or Lelliottia_amnigena_S10_bc10__testmultiplegenomes.RAST.CDS.2833 or (Lelliottia_amnigena_S10_bc10__testmultiplegenomes.RAST.CDS.106 or Lelliottia_amnigena_S10_bc10__testmultiplegenomes.RAST.CDS.107 or Lelliottia_amnigena_S10_bc10__testmultiplegenomes.RAST.CDS.4312) or Lelliottia_amnigena_S10_bc10__testmultiplegenomes.RAST.CDS.2832.
- H+ [extracellular space] + phosphate [extracellular space] => H+ [cytosol] + phosphate [cytosol]. PIt6b irreversible, encoded by Lelliottia_amnigena_S10_bc10__testmultiplegenomes.RAST.CDS.2511 or Lelliottia_amnigena_S10_bc10__testmultiplegenomes.RAST.CDS.2512.
- 3 Sodium [extracellular space] + phosphate [extracellular space] => 3 Sodium [cytosol] + phosphate [cytosol]. PIt7ir, encoded by Lelliottia_amnigena_S10_bc10__testmultiplegenomes.RAST.CDS.3127.
- H+ [cytosol] + Diphosphate [cytosol] => H+ [extracellular space] + Diphosphate [extracellular space]. Diphosphate export via proton symport, encoded by Lelliottia_amnigena_S10_bc10__testmultiplegenomes.RAST.CDS.2512 or Lelliottia_amnigena_S10_bc10__testmultiplegenomes.RAST.CDS.2511.
- H+ [extracellular space] + Phenylpropanoate [extracellular space] <=> H+ [cytosol] + Phenylpropanoate [cytosol]. 3-phenylpropionate transport via proton symport, reversible, encoded by Lelliottia_amnigena_S10_bc10__testmultiplegenomes.RAST.CDS.1406.
- ATP [cytosol] + H2O [cytosol] + Phosphonate [extracellular space] <=> ADP [cytosol] + H+ [cytosol] + phosphate [cytosol] + Phosphonate [cytosol]. phosphonate transport via ABC system, encoded by Lelliottia_amnigena_S10_bc10__testmultiplegenomes.RAST.CDS.3224 or Lelliottia_amnigena_S10_bc10__testmultiplegenomes.RAST.CDS.3223 or Lelliottia_amnigena_S10_bc10__testmultiplegenomes.RAST.CDS.3222.
- L-proline [extracellular space] <=> L-proline [cytosol]. Transport of Proline via Pat4, encoded by Lelliottia_amnigena_S10_bc10__testmultiplegenomes.RAST.CDS.3553 or Lelliottia_amnigena_S10_bc10__testmultiplegenomes.RAST.CDS.3554 or Lelliottia_amnigena_S10_bc10__testmultiplegenomes.RAST.CDS.3555 or Lelliottia_amnigena_S10_bc10__testmultiplegenomes.RAST.CDS.3232.
- ATP [cytosol] + H2O [cytosol] + L-proline [extracellular space] => ADP [cytosol] + H+ [cytosol] + phosphate [cytosol] + L-proline [cytosol]. L-proline transport via ABC system, encoded by Lelliottia_amnigena_S10_bc10__testmultiplegenomes.RAST.CDS.1631 or Lelliottia_amnigena_S10_bc10__testmultiplegenomes.RAST.CDS.1632 or Lelliottia_amnigena_S10_bc10__testmultiplegenomes.RAST.CDS.1633.
- H+ [extracellular space] + L-proline [extracellular space] => H+ [cytosol] + L-proline [cytosol]. L proline transport in via proton symport, encoded by (Lelliottia_amnigena_S10_bc10__testmultiplegenomes.RAST.CDS.3553 or Lelliottia_amnigena_S10_bc10__testmultiplegenomes.RAST.CDS.3232 or Lelliottia_amnigena_S10_bc10__testmultiplegenomes.RAST.CDS.3555 or Lelliottia_amnigena_S10_bc10__testmultiplegenomes.RAST.CDS.3554) or Lelliottia_amnigena_S10_bc10__testmultiplegenomes.RAST.CDS.3838.
- Sodium [extracellular space] + L-proline [extracellular space] => Sodium [cytosol] + L-proline [cytosol]. Na+/Proline-L Symporter, encoded by Lelliottia_amnigena_S10_bc10__testmultiplegenomes.RAST.CDS.4630.
- ATP [cytosol] + H2O [cytosol] + Putrescine [extracellular space] => ADP [cytosol] + H+ [cytosol] + phosphate [cytosol] + Putrescine [cytosol]. Putrescine-ABC transport (EC 3.6.3.31), encoded by (Lelliottia_amnigena_S10_bc10__testmultiplegenomes.RAST.CDS.190 and (Lelliottia_amnigena_S10_bc10__testmultiplegenomes.RAST.CDS.4413 or Lelliottia_amnigena_S10_bc10__testmultiplegenomes.RAST.CDS.4415 or Lelliottia_amnigena_S10_bc10__testmultiplegenomes.RAST.CDS.4414) and Lelliottia_amnigena_S10_bc10__testmultiplegenomes.RAST.CDS.4416 and Lelliottia_amnigena_S10_bc10__testmultiplegenomes.RAST.CDS.4417) or Lelliottia_amnigena_S10_bc10__testmultiplegenomes.RAST.CDS.4755 or Lelliottia_amnigena_S10_bc10__testmultiplegenomes.RAST.CDS.4754 or (Lelliottia_amnigena_S10_bc10__testmultiplegenomes.RAST.CDS.4411 or Lelliottia_amnigena_S10_bc10__testmultiplegenomes.RAST.CDS.4412) or Lelliottia_amnigena_S10_bc10__testmultiplegenomes.RAST.CDS.4757 or Lelliottia_amnigena_S10_bc10__testmultiplegenomes.RAST.CDS.4756.
- H+ [extracellular space] + Putrescine [extracellular space] => H+ [cytosol] + Putrescine [cytosol]. putrescine transport in via proton symport, encoded by Lelliottia_amnigena_S10_bc10__testmultiplegenomes.RAST.CDS.877 or Lelliottia_amnigena_S10_bc10__testmultiplegenomes.RAST.CDS.4233.
- ATP [cytosol] + H2O [cytosol] + D-ribose [extracellular space] => ADP [cytosol] + H+ [cytosol] + phosphate [cytosol] + D-ribose [cytosol]. D-ribose transport via ABC system (EC 3.6.3.17), encoded by Lelliottia_amnigena_S10_bc10__testmultiplegenomes.RAST.CDS.2800 or Lelliottia_amnigena_S10_bc10__testmultiplegenomes.RAST.CDS.2799 or Lelliottia_amnigena_S10_bc10__testmultiplegenomes.RAST.CDS.2802 or Lelliottia_amnigena_S10_bc10__testmultiplegenomes.RAST.CDS.2801.
- H+ [extracellular space] + L-Rhamnose [extracellular space] <=> H+ [cytosol] + L-Rhamnose [cytosol]. L-rhamnose transport via proton symport, encoded by Lelliottia_amnigena_S10_bc10__testmultiplegenomes.RAST.CDS.2731.
- Phosphoenolpyruvate [cytosol] + Salicin [extracellular space] => Pyruvate [cytosol] + Salicin 6-phosphate [cytosol]. salicin transport via PEP:Pyr PTS, encoded by Lelliottia_amnigena_S10_bc10__testmultiplegenomes.RAST.CDS.1278 or Lelliottia_amnigena_S10_bc10__testmultiplegenomes.RAST.CDS.1669 or Lelliottia_amnigena_S10_bc10__testmultiplegenomes.RAST.CDS.1669.
- Phosphoenolpyruvate [cytosol] + D-glucitol [extracellular space] => Pyruvate [cytosol] + D-Sorbitol 6-phosphate [cytosol]. D sorbitol transport via PEPPyr PTS, encoded by Lelliottia_amnigena_S10_bc10__testmultiplegenomes.RAST.CDS.1278.
- H+ [extracellular space] + L-serine [extracellular space] <=> H+ [cytosol] + L-serine [cytosol]. L-serine reversible transport via proton symport, encoded by Lelliottia_amnigena_S10_bc10__testmultiplegenomes.RAST.CDS.3312 or (Lelliottia_amnigena_S10_bc10__testmultiplegenomes.RAST.CDS.1746 or Lelliottia_amnigena_S10_bc10__testmultiplegenomes.RAST.CDS.1745).
- ATP [cytosol] + H2O [cytosol] + Siroheme [extracellular space] => ADP [cytosol] + H+ [cytosol] + phosphate [cytosol] + Siroheme [cytosol]. Siroheme transport via ABC system, no gene assigned.
- H+ [extracellular space] + Shikimate [extracellular space] <=> H+ [cytosol] + Shikimate [cytosol]. shikimate transport in via proton symport, encoded by Lelliottia_amnigena_S10_bc10__testmultiplegenomes.RAST.CDS.866.
- H+ [extracellular space] + sulfate [extracellular space] <=> H+ [cytosol] + sulfate [cytosol]. sulfate transport in via proton symport, encoded by Lelliottia_amnigena_S10_bc10__testmultiplegenomes.RAST.CDS.1102 or Lelliottia_amnigena_S10_bc10__testmultiplegenomes.RAST.CDS.1100 or Lelliottia_amnigena_S10_bc10__testmultiplegenomes.RAST.CDS.1101.
- ATP [cytosol] + H2O [cytosol] + Stachyose [extracellular space] => ADP [cytosol] + H+ [cytosol] + phosphate [cytosol] + Stachyose [cytosol]. stachyose transport via ABC system (import), no gene assigned.
- Phosphoenolpyruvate [cytosol] + Sucrose [extracellular space] => Pyruvate [cytosol] + Sucrose 6-phosphate [cytosol]. sucrose transport via PEP:Pyr PTS, encoded by Lelliottia_amnigena_S10_bc10__testmultiplegenomes.RAST.CDS.5453 or Lelliottia_amnigena_S10_bc10__testmultiplegenomes.RAST.CDS.5453 or Lelliottia_amnigena_S10_bc10__testmultiplegenomes.RAST.CDS.1278.
- ATP [cytosol] + H2O [cytosol] + sulfoacetate [extracellular space] => ADP [cytosol] + H+ [cytosol] + phosphate [cytosol] + sulfoacetate [cytosol]. sulfoacetate transport via ABC system, encoded by Lelliottia_amnigena_S10_bc10__testmultiplegenomes.RAST.CDS.4529 or Lelliottia_amnigena_S10_bc10__testmultiplegenomes.RAST.CDS.4527 or Lelliottia_amnigena_S10_bc10__testmultiplegenomes.RAST.CDS.4526.
- ATP [cytosol] + H2O [cytosol] + sulfate [extracellular space] => ADP [cytosol] + H+ [cytosol] + phosphate [cytosol] + sulfate [cytosol]. sulfate transport via ABC system (EC 3.6.3.25), encoded by ((Lelliottia_amnigena_S10_bc10__testmultiplegenomes.RAST.CDS.1285 or Lelliottia_amnigena_S10_bc10__testmultiplegenomes.RAST.CDS.1286) and Lelliottia_amnigena_S10_bc10__testmultiplegenomes.RAST.CDS.1288 and Lelliottia_amnigena_S10_bc10__testmultiplegenomes.RAST.CDS.1287 and (Lelliottia_amnigena_S10_bc10__testmultiplegenomes.RAST.CDS.1284 or Lelliottia_amnigena_S10_bc10__testmultiplegenomes.RAST.CDS.1283)) or Lelliottia_amnigena_S10_bc10__testmultiplegenomes.RAST.CDS.1273.
- H+ [extracellular space] + Thymidine [extracellular space] <=> H+ [cytosol] + Thymidine [cytosol]. Thymidine Transport in via Proton Symport Reversible, encoded by Lelliottia_amnigena_S10_bc10__testmultiplegenomes.RAST.CDS.1900 or Lelliottia_amnigena_S10_bc10__testmultiplegenomes.RAST.CDS.1899.
- ATP [cytosol] + H2O [cytosol] + Thiamin [extracellular space] => ADP [cytosol] + H+ [cytosol] + phosphate [cytosol] + Thiamin [cytosol]. thiamine transport via ABC system, encoded by Lelliottia_amnigena_S10_bc10__testmultiplegenomes.RAST.CDS.3601 and Lelliottia_amnigena_S10_bc10__testmultiplegenomes.RAST.CDS.3600 and Lelliottia_amnigena_S10_bc10__testmultiplegenomes.RAST.CDS.3602.
- H+ [extracellular space] + L-threonine [extracellular space] <=> H+ [cytosol] + L-threonine [cytosol]. L-threonine reversible transport via proton symport, encoded by Lelliottia_amnigena_S10_bc10__testmultiplegenomes.RAST.CDS.2124 or Lelliottia_amnigena_S10_bc10__testmultiplegenomes.RAST.CDS.2123.
- H+ [extracellular space] + Thymine [extracellular space] => H+ [cytosol] + Thymine [cytosol]. thymine transport in via proton symport, encoded by Lelliottia_amnigena_S10_bc10__testmultiplegenomes.RAST.CDS.4616.
- Phosphoenolpyruvate [cytosol] + Trehalose [extracellular space] => Pyruvate [cytosol] + alpha,alpha-Trehalose 6-phosphate [cytosol]. trehalose transport via PEP:Pyr PTS (EC 2.7.1.69), encoded by Lelliottia_amnigena_S10_bc10__testmultiplegenomes.RAST.CDS.3384 or Lelliottia_amnigena_S10_bc10__testmultiplegenomes.RAST.CDS.3384 or Lelliottia_amnigena_S10_bc10__testmultiplegenomes.RAST.CDS.1278.
- H+ [extracellular space] + L-tryptophan [extracellular space] <=> H+ [cytosol] + L-tryptophan [cytosol]. L-tryptophan reversible transport via proton symport, encoded by Lelliottia_amnigena_S10_bc10__testmultiplegenomes.RAST.CDS.2160 or Lelliottia_amnigena_S10_bc10__testmultiplegenomes.RAST.CDS.3647.
- ATP [cytosol] + H2O [cytosol] + thiosulfate(2-) [extracellular space] => ADP [cytosol] + H+ [cytosol] + phosphate [cytosol] + thiosulfate(2-) [cytosol]. thiosulfate transport via ABC system (EC 3.6.3.25), encoded by (Lelliottia_amnigena_S10_bc10__testmultiplegenomes.RAST.CDS.1284 or Lelliottia_amnigena_S10_bc10__testmultiplegenomes.RAST.CDS.1283) or Lelliottia_amnigena_S10_bc10__testmultiplegenomes.RAST.CDS.1288.
- H+ [extracellular space] + tetradecanoate (n-C14:0) [extracellular space] => H+ [cytosol] + tetradecanoate (n-C14:0) [cytosol]. Tetradecanoate transport via proton symport, encoded by Lelliottia_amnigena_S10_bc10__testmultiplegenomes.RAST.CDS.5461 or Lelliottia_amnigena_S10_bc10__testmultiplegenomes.RAST.CDS.1229 or Lelliottia_amnigena_S10_bc10__testmultiplegenomes.RAST.CDS.1228.
- H+ [extracellular space] + L-tyrosine [extracellular space] <=> H+ [cytosol] + L-tyrosine [cytosol]. L-tyrosine reversible transport via proton symport, encoded by Lelliottia_amnigena_S10_bc10__testmultiplegenomes.RAST.CDS.3647 or Lelliottia_amnigena_S10_bc10__testmultiplegenomes.RAST.CDS.654.
- H+ [extracellular space] + uracil [extracellular space] => H+ [cytosol] + uracil [cytosol]. uracil transport in via proton symport, encoded by Lelliottia_amnigena_S10_bc10__testmultiplegenomes.RAST.CDS.4616 or Lelliottia_amnigena_S10_bc10__testmultiplegenomes.RAST.CDS.1334 or Lelliottia_amnigena_S10_bc10__testmultiplegenomes.RAST.CDS.1334.
- H+ [extracellular space] + Uridine [extracellular space] <=> H+ [cytosol] + Uridine [cytosol]. Uridine Transport in via Proton Symport Reversible, encoded by Lelliottia_amnigena_S10_bc10__testmultiplegenomes.RAST.CDS.1900 or Lelliottia_amnigena_S10_bc10__testmultiplegenomes.RAST.CDS.1899.
- ATP [cytosol] + H2O [cytosol] + L-valine [extracellular space] => ADP [cytosol] + H+ [cytosol] + phosphate [cytosol] + L-valine [cytosol]. L-valine transport via ABC system, encoded by Lelliottia_amnigena_S10_bc10__testmultiplegenomes.RAST.CDS.2469 or Lelliottia_amnigena_S10_bc10__testmultiplegenomes.RAST.CDS.2468 or Lelliottia_amnigena_S10_bc10__testmultiplegenomes.RAST.CDS.2474 or Lelliottia_amnigena_S10_bc10__testmultiplegenomes.RAST.CDS.2470 or (Lelliottia_amnigena_S10_bc10__testmultiplegenomes.RAST.CDS.5487 or Lelliottia_amnigena_S10_bc10__testmultiplegenomes.RAST.CDS.5501 or Lelliottia_amnigena_S10_bc10__testmultiplegenomes.RAST.CDS.5486 or Lelliottia_amnigena_S10_bc10__testmultiplegenomes.RAST.CDS.5485) or Lelliottia_amnigena_S10_bc10__testmultiplegenomes.RAST.CDS.2467.
- H+ [extracellular space] + Xanthine [extracellular space] => H+ [cytosol] + Xanthine [cytosol]. xanthine transport in via proton symport, encoded by Lelliottia_amnigena_S10_bc10__testmultiplegenomes.RAST.CDS.2952 or Lelliottia_amnigena_S10_bc10__testmultiplegenomes.RAST.CDS.2952.
- ATP [cytosol] + H2O [cytosol] + aldehydo-D-xylose [extracellular space] => ADP [cytosol] + H+ [cytosol] + phosphate [cytosol] + aldehydo-D-xylose [cytosol]. D-xylose transport via ABC system, encoded by Lelliottia_amnigena_S10_bc10__testmultiplegenomes.RAST.CDS.3043 or (Lelliottia_amnigena_S10_bc10__testmultiplegenomes.RAST.CDS.3042 or Lelliottia_amnigena_S10_bc10__testmultiplegenomes.RAST.CDS.3041) or Lelliottia_amnigena_S10_bc10__testmultiplegenomes.RAST.CDS.3040.
- aldehydo-D-xylose [extracellular space] <=> aldehydo-D-xylose [cytosol]. D-Xylose Reversible Transport, encoded by Lelliottia_amnigena_S10_bc10__testmultiplegenomes.RAST.CDS.1347 or Lelliottia_amnigena_S10_bc10__testmultiplegenomes.RAST.CDS.1348.
- Sodium [extracellular space] + (R)-Pantothenate [extracellular space] <=> Sodium [cytosol] + (R)-Pantothenate [cytosol]. Active Transport, encoded by Lelliottia_amnigena_S10_bc10__testmultiplegenomes.RAST.CDS.2271.
- L-glutamate [extracellular space] + Sodium [extracellular space] => L-glutamate [cytosol] + Sodium [cytosol]. Major Facilitator (Mfs) Tcdb:2.A.18.6.3, encoded by Lelliottia_amnigena_S10_bc10__testmultiplegenomes.RAST.CDS.2522.
- Citrate [extracellular space] + Succinate [cytosol] <=> Citrate [cytosol] + Succinate [extracellular space]. Citrate transport via succinate antiport, encoded by Lelliottia_amnigena_S10_bc10__testmultiplegenomes.RAST.CDS.751.
- 3 H+ [extracellular space] + Succinate [extracellular space] => 3 H+ [cytosol] + Succinate [cytosol]. Succintate transport via proton symport (3 H), encoded by (Lelliottia_amnigena_S10_bc10__testmultiplegenomes.RAST.CDS.641 or Lelliottia_amnigena_S10_bc10__testmultiplegenomes.RAST.CDS.642) or (Lelliottia_amnigena_S10_bc10__testmultiplegenomes.RAST.CDS.3247 or Lelliottia_amnigena_S10_bc10__testmultiplegenomes.RAST.CDS.3248).
- H+ [extracellular space] + Succinate [extracellular space] <=> H+ [cytosol] + Succinate [cytosol]. succinate transport via proton symport, no gene assigned.
- Co2+ [cytosol] <=> Co2+ [extracellular space]. cobalt transport in/out via permease (no H+), encoded by Lelliottia_amnigena_S10_bc10__testmultiplegenomes.RAST.CDS.2614.
- ATP [cytosol] + Co2+ [extracellular space] + H2O [cytosol] => ADP [cytosol] + Co2+ [cytosol] + H+ [cytosol] + phosphate [cytosol]. Cobalt transport via ABC system, encoded by Lelliottia_amnigena_S10_bc10__testmultiplegenomes.RAST.CDS.1691 or Lelliottia_amnigena_S10_bc10__testmultiplegenomes.RAST.CDS.1692 or (Lelliottia_amnigena_S10_bc10__testmultiplegenomes.RAST.CDS.1689 or Lelliottia_amnigena_S10_bc10__testmultiplegenomes.RAST.CDS.1690).
- ATP [cytosol] + Cu2+ [extracellular space] + H2O [cytosol] => ADP [cytosol] + Cu2+ [cytosol] + H+ [cytosol] + phosphate [cytosol]. Copper transport via ABC system (EC 3.6.3.4), encoded by Lelliottia_amnigena_S10_bc10__testmultiplegenomes.RAST.CDS.3976 or Lelliottia_amnigena_S10_bc10__testmultiplegenomes.RAST.CDS.2484 or Lelliottia_amnigena_S10_bc10__testmultiplegenomes.RAST.CDS.2485.
- ATP [cytosol] + Cu2+ [cytosol] + H2O [cytosol] => ADP [cytosol] + Cu2+ [extracellular space] + H+ [cytosol] + phosphate [cytosol]. Copper export via ATPase (EC 3.6.3, 3.6.3.4), encoded by Lelliottia_amnigena_S10_bc10__testmultiplegenomes.RAST.CDS.2484 or Lelliottia_amnigena_S10_bc10__testmultiplegenomes.RAST.CDS.2485 or Lelliottia_amnigena_S10_bc10__testmultiplegenomes.RAST.CDS.3976.
- Fe3+ [cytosol] => Fe3+ [extracellular space]. Transport of Ferrous Iron into Blood, no gene assigned.
- ATP [cytosol] + Fe3+ [extracellular space] + H2O [cytosol] => ADP [cytosol] + Fe3+ [cytosol] + H+ [cytosol] + phosphate [cytosol]. iron (III) transport via ABC system (EC 3.6.3.30), no gene assigned.
- Fe3+ [extracellular space] => Fe3+ [cytosol]. iron III transport, encoded by (Lelliottia_amnigena_S10_bc10__testmultiplegenomes.RAST.CDS.4639 or Lelliottia_amnigena_S10_bc10__testmultiplegenomes.RAST.CDS.4638) and (Lelliottia_amnigena_S10_bc10__testmultiplegenomes.RAST.CDS.4637 or Lelliottia_amnigena_S10_bc10__testmultiplegenomes.RAST.CDS.4636).
- ATP [cytosol] + H2O [cytosol] + L-isoleucine [extracellular space] => ADP [cytosol] + H+ [cytosol] + L-isoleucine [cytosol] + phosphate [cytosol]. L-isoleucine transport via ABC system, encoded by Lelliottia_amnigena_S10_bc10__testmultiplegenomes.RAST.CDS.2469 or Lelliottia_amnigena_S10_bc10__testmultiplegenomes.RAST.CDS.2468 or Lelliottia_amnigena_S10_bc10__testmultiplegenomes.RAST.CDS.2474 or Lelliottia_amnigena_S10_bc10__testmultiplegenomes.RAST.CDS.2470 or (Lelliottia_amnigena_S10_bc10__testmultiplegenomes.RAST.CDS.5485 or Lelliottia_amnigena_S10_bc10__testmultiplegenomes.RAST.CDS.5501 or Lelliottia_amnigena_S10_bc10__testmultiplegenomes.RAST.CDS.5486 or Lelliottia_amnigena_S10_bc10__testmultiplegenomes.RAST.CDS.5487) or Lelliottia_amnigena_S10_bc10__testmultiplegenomes.RAST.CDS.2467.
- H+ [extracellular space] + L-isoleucine [cytosol] => H+ [cytosol] + L-isoleucine [extracellular space]. L-isoleucine transport out via proton antiport (cytoplasm to extracellular), encoded by Lelliottia_amnigena_S10_bc10__testmultiplegenomes.RAST.CDS.3253.
- H+ [extracellular space] + L-isoleucine [extracellular space] => H+ [cytosol] + L-isoleucine [cytosol]. L isoleucine transport in via proton symport, no gene assigned.
- ATP [cytosol] + H2O [cytosol] + L-lysine [extracellular space] => ADP [cytosol] + H+ [cytosol] + L-lysine [cytosol] + phosphate [cytosol]. L-lysine transport via ABC system (EC 3.6.3.21), encoded by (Lelliottia_amnigena_S10_bc10__testmultiplegenomes.RAST.CDS.1194 or Lelliottia_amnigena_S10_bc10__testmultiplegenomes.RAST.CDS.1193) or Lelliottia_amnigena_S10_bc10__testmultiplegenomes.RAST.CDS.1191 or Lelliottia_amnigena_S10_bc10__testmultiplegenomes.RAST.CDS.1192 or Lelliottia_amnigena_S10_bc10__testmultiplegenomes.RAST.CDS.1189 or Lelliottia_amnigena_S10_bc10__testmultiplegenomes.RAST.CDS.1190.
- H+ [extracellular space] + L-lysine [extracellular space] <=> H+ [cytosol] + L-lysine [cytosol]. L-lysine reversible transport via proton symport, encoded by Lelliottia_amnigena_S10_bc10__testmultiplegenomes.RAST.CDS.1051 or Lelliottia_amnigena_S10_bc10__testmultiplegenomes.RAST.CDS.1050 or Lelliottia_amnigena_S10_bc10__testmultiplegenomes.RAST.CDS.1052.
- H+ [extracellular space] + L-lysine [cytosol] => H+ [cytosol] + L-lysine [extracellular space]. L-lysine transport out via proton antiport (cytoplasm to extracellular), encoded by Lelliottia_amnigena_S10_bc10__testmultiplegenomes.RAST.CDS.3242.
- ATP [cytosol] + H2O [cytosol] + L-methionine [extracellular space] => ADP [cytosol] + H+ [cytosol] + L-methionine [cytosol] + phosphate [cytosol]. L-methionine transport via ABC system, encoded by ((Lelliottia_amnigena_S10_bc10__testmultiplegenomes.RAST.CDS.3746 or Lelliottia_amnigena_S10_bc10__testmultiplegenomes.RAST.CDS.4953 or Lelliottia_amnigena_S10_bc10__testmultiplegenomes.RAST.CDS.3992) and (Lelliottia_amnigena_S10_bc10__testmultiplegenomes.RAST.CDS.3745 or Lelliottia_amnigena_S10_bc10__testmultiplegenomes.RAST.CDS.3990 or Lelliottia_amnigena_S10_bc10__testmultiplegenomes.RAST.CDS.4954)) or (Lelliottia_amnigena_S10_bc10__testmultiplegenomes.RAST.CDS.4952 or Lelliottia_amnigena_S10_bc10__testmultiplegenomes.RAST.CDS.3747 or Lelliottia_amnigena_S10_bc10__testmultiplegenomes.RAST.CDS.3991).
- H+ [extracellular space] + L-methionine [cytosol] <=> H+ [cytosol] + L-methionine [extracellular space]. L-methionine transport out via proton antiport, encoded by Lelliottia_amnigena_S10_bc10__testmultiplegenomes.RAST.CDS.3253.
- H+ [extracellular space] + L-methionine [extracellular space] => H+ [cytosol] + L-methionine [cytosol]. L methionine transport in via proton symport, no gene assigned.
- ATP [cytosol] + H2O [cytosol] + magnesium [extracellular space] => ADP [cytosol] + H+ [cytosol] + magnesium [cytosol] + phosphate [cytosol]. magnesium transport via ABC system (EC 3.6.3.2), no gene assigned.
- magnesium [cytosol] <=> magnesium [extracellular space]. magnesium transport in/out via permease (no H+), encoded by Lelliottia_amnigena_S10_bc10__testmultiplegenomes.RAST.CDS.2614.
- ATP [cytosol] + H2O [cytosol] + Spermidine [extracellular space] => ADP [cytosol] + H+ [cytosol] + phosphate [cytosol] + Spermidine [cytosol]. spermidine transport via ABC system (EC 3.6.3.31), encoded by (Lelliottia_amnigena_S10_bc10__testmultiplegenomes.RAST.CDS.4416 and Lelliottia_amnigena_S10_bc10__testmultiplegenomes.RAST.CDS.4417 and Lelliottia_amnigena_S10_bc10__testmultiplegenomes.RAST.CDS.190 and (Lelliottia_amnigena_S10_bc10__testmultiplegenomes.RAST.CDS.4413 or Lelliottia_amnigena_S10_bc10__testmultiplegenomes.RAST.CDS.4414 or Lelliottia_amnigena_S10_bc10__testmultiplegenomes.RAST.CDS.4415)) or Lelliottia_amnigena_S10_bc10__testmultiplegenomes.RAST.CDS.4755 or Lelliottia_amnigena_S10_bc10__testmultiplegenomes.RAST.CDS.4754 or Lelliottia_amnigena_S10_bc10__testmultiplegenomes.RAST.CDS.4757 or Lelliottia_amnigena_S10_bc10__testmultiplegenomes.RAST.CDS.4756.
- H+ [extracellular space] + Spermidine [cytosol] => H+ [cytosol] + Spermidine [extracellular space]. spermidine transport out via proton antiport, encoded by Lelliottia_amnigena_S10_bc10__testmultiplegenomes.RAST.CDS.5248 or Lelliottia_amnigena_S10_bc10__testmultiplegenomes.RAST.CDS.5249.

Subsystem: Transport, extracellular